Organism: Zea mays

Ligands in cell-cell communication lists:
K7U275: listed by PlantPhoneDB; from orthologs

Receptor: A0A1Q0XH42